One subsystem of EMBL GEMs Aeromonas schubertii WL1483, a genome-scale metabolic model of Aeromonas schubertii WL1483: 5 reactions and 9 genes.
The model file names no subsystems; reactions are grouped by the subsystem or pathway that their identifiers have in BiGG, VMH, KEGG or MetaCyc, so a group may be only a fragment of its pathway.

- L-Glutamine + H2O -> L-Glutamate + Ammonium in the periplasm. Glutaminase (EC 6.3.5.5), encoded by WP_050667214.1 or WP_060584242.1.
- ATP + L-Glutamate + Ammonium -> ADP + L-Glutamine + H+ + Phosphate in the cytosol. Glutamine synthetase (EC 6.3.1.2), encoded by WP_060583481.1 or WP_060584471.1.
- L-Glutamine + H2O -> L-Glutamate + Ammonium in the cytosol. Glutaminase (EC 6.3.5.5), encoded by WP_060584242.1 or WP_060587631.1 or WP_082634826.1.
- L-Glutamate + H2O + NAD+ -> 2-Oxoglutarate + H+ + NADH + Ammonium in the cytosol. Glutamate dehydrogenase  NAD (EC 1.4.1.4), encoded by WP_060586180.1.
- 2-Oxoglutarate + L-Glutamine + H+ + NADPH -> 2 L-Glutamate + NADP+ in the cytosol. Glutamate synthase (NADPH) (EC 1.4.1.13), encoded by WP_060585090.1 and WP_060585092.1.

Genes: WP_060583481.1, WP_060584471.1, WP_060586180.1, WP_060584242.1, WP_060587631.1, WP_082634826.1, WP_050667214.1, WP_060585090.1, WP_060585092.1

Subsystem: Glutamate metabolism